Organism: Punica granatum
Source: MapMan bin assignment (PLAZA 5.0)

Genes assigned to this bin (3):
- PGR004G2293
- PGR102G1851
- PGR119G1641

MapMan bin: Cell wall organisation > hemicellulose > xyloglucan > modification and degradation > xyloglucan endotransglucosylase/hydrolase
Identifier: 21.2.1.2.6
Parent bin: Cell wall organisation > hemicellulose > xyloglucan > modification and degradation
